Path2Models BMID000000141402: Reactions with no subsystem (part 7 of 11)
Organism: Burkholderia sp. (strain 383)
1063 reactions and 1379 genes.

489. MNXR64073_i, EC 1.1.1.100
   H(+) + a cis,cis-delta9,27-3-oxo-C46:2-[acp] + NADPH ⇌ a cis,cis-delta9,27-3-hydroxyC46:2-[acp] + NADP(+)  (intracellular)
   Genes: MetaCyc_GHLS_3609_MONOMER or MetaCyc_GHLS_3657_MONOMER or MetaCyc_GHLS_3951_MONOMER or MetaCyc_GHLS_3981_MONOMER or MetaCyc_GHLS_4038_MONOMER or MetaCyc_GHLS_4041_MONOMER or MetaCyc_GHLS_4322_MONOMER or MetaCyc_GHLS_4330_MONOMER or MetaCyc_GHLS_4347_MONOMER or MetaCyc_GHLS_4377_MONOMER or MetaCyc_GHLS_4421_MONOMER or MetaCyc_GHLS_4525_MONOMER or MetaCyc_GHLS_4529_MONOMER or MetaCyc_GHLS_4593_MONOMER or MetaCyc_GHLS_4597_MONOMER or MetaCyc_GHLS_4608_MONOMER or MetaCyc_GHLS_4622_MONOMER or MetaCyc_GHLS_4637_MONOMER or MetaCyc_GHLS_4640_MONOMER or MetaCyc_GHLS_4648_MONOMER or MetaCyc_GHLS_4766_MONOMER or MetaCyc_GHLS_4825_MONOMER or MetaCyc_GHLS_4837_MONOMER or MetaCyc_GHLS_4859_MONOMER or MetaCyc_GHLS_4862_MONOMER or MetaCyc_GHLS_4871_MONOMER or MetaCyc_GHLS_4881_MONOMER or MetaCyc_GHLS_4883_MONOMER or MetaCyc_GHLS_4909_MONOMER or MetaCyc_GHLS_4927_MONOMER or MetaCyc_GHLS_4928_MONOMER or MetaCyc_GHLS_4932_MONOMER or MetaCyc_GHLS_4934_MONOMER or MetaCyc_GHLS_5152_MONOMER or MetaCyc_GHLS_5157_MONOMER or MetaCyc_GHLS_5209_MONOMER or MetaCyc_GHLS_5505_MONOMER or MetaCyc_GHLS_5645_MONOMER or MetaCyc_GHLS_5712_MONOMER or MetaCyc_GHLS_5925_MONOMER or MetaCyc_GHLS_6006_MONOMER or MetaCyc_GHLS_6070_MONOMER or MetaCyc_GHLS_6176_MONOMER or MetaCyc_GHLS_6324_MONOMER or MetaCyc_GHLS_6457_MONOMER or MetaCyc_GHLS_6516_MONOMER or MetaCyc_GHLS_6554_MONOMER or MetaCyc_GHLS_6570_MONOMER or MetaCyc_GHLS_340_MONOMER or MetaCyc_GHLS_543_MONOMER or MetaCyc_GHLS_874_MONOMER or MetaCyc_GHLS_1086_MONOMER or MetaCyc_GHLS_1419_MONOMER or MetaCyc_GHLS_1464_MONOMER or MetaCyc_GHLS_1749_MONOMER or MetaCyc_GHLS_1760_MONOMER or MetaCyc_GHLS_1775_MONOMER or MetaCyc_GHLS_1953_MONOMER or MetaCyc_GHLS_2005_MONOMER or MetaCyc_GHLS_2369_MONOMER or MetaCyc_GHLS_2503_MONOMER or MetaCyc_GHLS_2597_MONOMER or MetaCyc_GHLS_2632_MONOMER or MetaCyc_GHLS_2698_MONOMER or MetaCyc_GHLS_2976_MONOMER or MetaCyc_GHLS_2989_MONOMER or MetaCyc_GHLS_3154_MONOMER or MetaCyc_GHLS_6778_MONOMER or MetaCyc_GHLS_6824_MONOMER or MetaCyc_GHLS_6841_MONOMER or MetaCyc_GHLS_7003_MONOMER or MetaCyc_GHLS_7020_MONOMER or MetaCyc_GHLS_7123_MONOMER or MetaCyc_GHLS_7154_MONOMER or MetaCyc_GHLS_7196_MONOMER or MetaCyc_GHLS_7199_MONOMER or MetaCyc_GHLS_7207_MONOMER or MetaCyc_GHLS_7216_MONOMER or MetaCyc_GHLS_7222_MONOMER or MetaCyc_GHLS_7244_MONOMER or MetaCyc_GHLS_7251_MONOMER or MetaCyc_GHLS_7262_MONOMER or MetaCyc_GHLS_7319_MONOMER or MetaCyc_GHLS_7360_MONOMER or MetaCyc_GHLS_7415_MONOMER or MetaCyc_GHLS_7640_MONOMER or MetaCyc_GHLS_7671_MONOMER or MetaCyc_GHLS_7673_MONOMER

490. MNXR64052_i, EC 1.1.1.100
   H(+) + a cis-delta7-3-oxo-C26:1-[acp] + NADPH ⇌ a cis-delta7-3-hydroxyC26:1-[acp] + NADP(+)  (intracellular)

491. MNXR24130_i, EC 1.1.1.100
   H(+) + a 3-oxo-cis-Δ5-dodecenoyl-[acp] + NADPH ⇌ a 3R-hydroxy cis Δ5-dodecenoyl-[acp] + NADP(+)  (intracellular)
   Genes: MetaCyc_GHLS_3609_MONOMER or MetaCyc_GHLS_3657_MONOMER or MetaCyc_GHLS_3951_MONOMER or MetaCyc_GHLS_3981_MONOMER or MetaCyc_GHLS_4038_MONOMER or MetaCyc_GHLS_4041_MONOMER or MetaCyc_GHLS_4322_MONOMER or MetaCyc_GHLS_4330_MONOMER or MetaCyc_GHLS_4347_MONOMER or MetaCyc_GHLS_4377_MONOMER or MetaCyc_GHLS_4421_MONOMER or MetaCyc_GHLS_4525_MONOMER or MetaCyc_GHLS_4529_MONOMER or MetaCyc_GHLS_4593_MONOMER or MetaCyc_GHLS_4597_MONOMER or MetaCyc_GHLS_4608_MONOMER or MetaCyc_GHLS_4622_MONOMER or MetaCyc_GHLS_4637_MONOMER or MetaCyc_GHLS_4640_MONOMER or MetaCyc_GHLS_4648_MONOMER or MetaCyc_GHLS_4766_MONOMER or MetaCyc_GHLS_4825_MONOMER or MetaCyc_GHLS_4837_MONOMER or MetaCyc_GHLS_4859_MONOMER or MetaCyc_GHLS_4862_MONOMER or MetaCyc_GHLS_4871_MONOMER or MetaCyc_GHLS_4881_MONOMER or MetaCyc_GHLS_4883_MONOMER or MetaCyc_GHLS_4909_MONOMER or MetaCyc_GHLS_4927_MONOMER or MetaCyc_GHLS_4928_MONOMER or MetaCyc_GHLS_4932_MONOMER or MetaCyc_GHLS_4934_MONOMER or MetaCyc_GHLS_5152_MONOMER or MetaCyc_GHLS_5157_MONOMER or MetaCyc_GHLS_5209_MONOMER or MetaCyc_GHLS_5505_MONOMER or MetaCyc_GHLS_5645_MONOMER or MetaCyc_GHLS_5712_MONOMER or MetaCyc_GHLS_5925_MONOMER or MetaCyc_GHLS_6006_MONOMER or MetaCyc_GHLS_6070_MONOMER or MetaCyc_GHLS_6176_MONOMER or MetaCyc_GHLS_6324_MONOMER or MetaCyc_GHLS_6457_MONOMER or MetaCyc_GHLS_6516_MONOMER or MetaCyc_GHLS_6554_MONOMER or MetaCyc_GHLS_6570_MONOMER or MetaCyc_GHLS_340_MONOMER or MetaCyc_GHLS_543_MONOMER or MetaCyc_GHLS_874_MONOMER or MetaCyc_GHLS_1086_MONOMER or MetaCyc_GHLS_1419_MONOMER or MetaCyc_GHLS_1464_MONOMER or MetaCyc_GHLS_1749_MONOMER or MetaCyc_GHLS_1760_MONOMER or MetaCyc_GHLS_1775_MONOMER or MetaCyc_GHLS_1953_MONOMER or MetaCyc_GHLS_2005_MONOMER or MetaCyc_GHLS_2369_MONOMER or MetaCyc_GHLS_2503_MONOMER or MetaCyc_GHLS_2597_MONOMER or MetaCyc_GHLS_2632_MONOMER or MetaCyc_GHLS_2698_MONOMER or MetaCyc_GHLS_2976_MONOMER or MetaCyc_GHLS_2989_MONOMER or MetaCyc_GHLS_3154_MONOMER or MetaCyc_GHLS_6778_MONOMER or MetaCyc_GHLS_6824_MONOMER or MetaCyc_GHLS_6841_MONOMER or MetaCyc_GHLS_7003_MONOMER or MetaCyc_GHLS_7020_MONOMER or MetaCyc_GHLS_7123_MONOMER or MetaCyc_GHLS_7154_MONOMER or MetaCyc_GHLS_7196_MONOMER or MetaCyc_GHLS_7199_MONOMER or MetaCyc_GHLS_7207_MONOMER or MetaCyc_GHLS_7216_MONOMER or MetaCyc_GHLS_7222_MONOMER or MetaCyc_GHLS_7244_MONOMER or MetaCyc_GHLS_7251_MONOMER or MetaCyc_GHLS_7262_MONOMER or MetaCyc_GHLS_7319_MONOMER or MetaCyc_GHLS_7360_MONOMER or MetaCyc_GHLS_7415_MONOMER or MetaCyc_GHLS_7640_MONOMER or MetaCyc_GHLS_7671_MONOMER or MetaCyc_GHLS_7673_MONOMER

492. MNXR24131_i, EC 4.2.1.59
   a trans-Δ3-cis-Δ5-dodecenoyl-[acp] + H2O ⇌ a 3R-hydroxy cis Δ5-dodecenoyl-[acp]  (intracellular)

493. MNXR64011_i, EC 1.1.1.100
   H(+) + a cis,cis-delta13,31-3-oxo-C50:2-[acp] + NADPH ⇌ a cis,cis-delta13,31-3-hydroxy C50:2-[acp] + NADP(+)  (intracellular)
   Genes: MetaCyc_GHLS_3609_MONOMER or MetaCyc_GHLS_3657_MONOMER or MetaCyc_GHLS_3951_MONOMER or MetaCyc_GHLS_3981_MONOMER or MetaCyc_GHLS_4038_MONOMER or MetaCyc_GHLS_4041_MONOMER or MetaCyc_GHLS_4322_MONOMER or MetaCyc_GHLS_4330_MONOMER or MetaCyc_GHLS_4347_MONOMER or MetaCyc_GHLS_4377_MONOMER or MetaCyc_GHLS_4421_MONOMER or MetaCyc_GHLS_4525_MONOMER or MetaCyc_GHLS_4529_MONOMER or MetaCyc_GHLS_4593_MONOMER or MetaCyc_GHLS_4597_MONOMER or MetaCyc_GHLS_4608_MONOMER or MetaCyc_GHLS_4622_MONOMER or MetaCyc_GHLS_4637_MONOMER or MetaCyc_GHLS_4640_MONOMER or MetaCyc_GHLS_4648_MONOMER or MetaCyc_GHLS_4766_MONOMER or MetaCyc_GHLS_4825_MONOMER or MetaCyc_GHLS_4837_MONOMER or MetaCyc_GHLS_4859_MONOMER or MetaCyc_GHLS_4862_MONOMER or MetaCyc_GHLS_4871_MONOMER or MetaCyc_GHLS_4881_MONOMER or MetaCyc_GHLS_4883_MONOMER or MetaCyc_GHLS_4909_MONOMER or MetaCyc_GHLS_4927_MONOMER or MetaCyc_GHLS_4928_MONOMER or MetaCyc_GHLS_4932_MONOMER or MetaCyc_GHLS_4934_MONOMER or MetaCyc_GHLS_5152_MONOMER or MetaCyc_GHLS_5157_MONOMER or MetaCyc_GHLS_5209_MONOMER or MetaCyc_GHLS_5505_MONOMER or MetaCyc_GHLS_5645_MONOMER or MetaCyc_GHLS_5712_MONOMER or MetaCyc_GHLS_5925_MONOMER or MetaCyc_GHLS_6006_MONOMER or MetaCyc_GHLS_6070_MONOMER or MetaCyc_GHLS_6176_MONOMER or MetaCyc_GHLS_6324_MONOMER or MetaCyc_GHLS_6457_MONOMER or MetaCyc_GHLS_6516_MONOMER or MetaCyc_GHLS_6554_MONOMER or MetaCyc_GHLS_6570_MONOMER or MetaCyc_GHLS_340_MONOMER or MetaCyc_GHLS_543_MONOMER or MetaCyc_GHLS_874_MONOMER or MetaCyc_GHLS_1086_MONOMER or MetaCyc_GHLS_1419_MONOMER or MetaCyc_GHLS_1464_MONOMER or MetaCyc_GHLS_1749_MONOMER or MetaCyc_GHLS_1760_MONOMER or MetaCyc_GHLS_1775_MONOMER or MetaCyc_GHLS_1953_MONOMER or MetaCyc_GHLS_2005_MONOMER or MetaCyc_GHLS_2369_MONOMER or MetaCyc_GHLS_2503_MONOMER or MetaCyc_GHLS_2597_MONOMER or MetaCyc_GHLS_2632_MONOMER or MetaCyc_GHLS_2698_MONOMER or MetaCyc_GHLS_2976_MONOMER or MetaCyc_GHLS_2989_MONOMER or MetaCyc_GHLS_3154_MONOMER or MetaCyc_GHLS_6778_MONOMER or MetaCyc_GHLS_6824_MONOMER or MetaCyc_GHLS_6841_MONOMER or MetaCyc_GHLS_7003_MONOMER or MetaCyc_GHLS_7020_MONOMER or MetaCyc_GHLS_7123_MONOMER or MetaCyc_GHLS_7154_MONOMER or MetaCyc_GHLS_7196_MONOMER or MetaCyc_GHLS_7199_MONOMER or MetaCyc_GHLS_7207_MONOMER or MetaCyc_GHLS_7216_MONOMER or MetaCyc_GHLS_7222_MONOMER or MetaCyc_GHLS_7244_MONOMER or MetaCyc_GHLS_7251_MONOMER or MetaCyc_GHLS_7262_MONOMER or MetaCyc_GHLS_7319_MONOMER or MetaCyc_GHLS_7360_MONOMER or MetaCyc_GHLS_7415_MONOMER or MetaCyc_GHLS_7640_MONOMER or MetaCyc_GHLS_7671_MONOMER or MetaCyc_GHLS_7673_MONOMER

494. MNXR64037_i, EC 1.1.1.100
   H(+) + a cis,cis-delta9,21-3-oxo-C40:2-[acp] + NADPH ⇌ a cis,cis-delta9,21-3-hydroxyC40:2-[acp] + NADP(+)  (intracellular)
   Genes: MetaCyc_GHLS_3609_MONOMER or MetaCyc_GHLS_3657_MONOMER or MetaCyc_GHLS_3951_MONOMER or MetaCyc_GHLS_3981_MONOMER or MetaCyc_GHLS_4038_MONOMER or MetaCyc_GHLS_4041_MONOMER or MetaCyc_GHLS_4322_MONOMER or MetaCyc_GHLS_4330_MONOMER or MetaCyc_GHLS_4347_MONOMER or MetaCyc_GHLS_4377_MONOMER or MetaCyc_GHLS_4421_MONOMER or MetaCyc_GHLS_4525_MONOMER or MetaCyc_GHLS_4529_MONOMER or MetaCyc_GHLS_4593_MONOMER or MetaCyc_GHLS_4597_MONOMER or MetaCyc_GHLS_4608_MONOMER or MetaCyc_GHLS_4622_MONOMER or MetaCyc_GHLS_4637_MONOMER or MetaCyc_GHLS_4640_MONOMER or MetaCyc_GHLS_4648_MONOMER or MetaCyc_GHLS_4766_MONOMER or MetaCyc_GHLS_4825_MONOMER or MetaCyc_GHLS_4837_MONOMER or MetaCyc_GHLS_4859_MONOMER or MetaCyc_GHLS_4862_MONOMER or MetaCyc_GHLS_4871_MONOMER or MetaCyc_GHLS_4881_MONOMER or MetaCyc_GHLS_4883_MONOMER or MetaCyc_GHLS_4909_MONOMER or MetaCyc_GHLS_4927_MONOMER or MetaCyc_GHLS_4928_MONOMER or MetaCyc_GHLS_4932_MONOMER or MetaCyc_GHLS_4934_MONOMER or MetaCyc_GHLS_5152_MONOMER or MetaCyc_GHLS_5157_MONOMER or MetaCyc_GHLS_5209_MONOMER or MetaCyc_GHLS_5505_MONOMER or MetaCyc_GHLS_5645_MONOMER or MetaCyc_GHLS_5712_MONOMER or MetaCyc_GHLS_5925_MONOMER or MetaCyc_GHLS_6006_MONOMER or MetaCyc_GHLS_6070_MONOMER or MetaCyc_GHLS_6176_MONOMER or MetaCyc_GHLS_6324_MONOMER or MetaCyc_GHLS_6457_MONOMER or MetaCyc_GHLS_6516_MONOMER or MetaCyc_GHLS_6554_MONOMER or MetaCyc_GHLS_6570_MONOMER or MetaCyc_GHLS_340_MONOMER or MetaCyc_GHLS_543_MONOMER or MetaCyc_GHLS_874_MONOMER or MetaCyc_GHLS_1086_MONOMER or MetaCyc_GHLS_1419_MONOMER or MetaCyc_GHLS_1464_MONOMER or MetaCyc_GHLS_1749_MONOMER or MetaCyc_GHLS_1760_MONOMER or MetaCyc_GHLS_1775_MONOMER or MetaCyc_GHLS_1953_MONOMER or MetaCyc_GHLS_2005_MONOMER or MetaCyc_GHLS_2369_MONOMER or MetaCyc_GHLS_2503_MONOMER or MetaCyc_GHLS_2597_MONOMER or MetaCyc_GHLS_2632_MONOMER or MetaCyc_GHLS_2698_MONOMER or MetaCyc_GHLS_2976_MONOMER or MetaCyc_GHLS_2989_MONOMER or MetaCyc_GHLS_3154_MONOMER or MetaCyc_GHLS_6778_MONOMER or MetaCyc_GHLS_6824_MONOMER or MetaCyc_GHLS_6841_MONOMER or MetaCyc_GHLS_7003_MONOMER or MetaCyc_GHLS_7020_MONOMER or MetaCyc_GHLS_7123_MONOMER or MetaCyc_GHLS_7154_MONOMER or MetaCyc_GHLS_7196_MONOMER or MetaCyc_GHLS_7199_MONOMER or MetaCyc_GHLS_7207_MONOMER or MetaCyc_GHLS_7216_MONOMER or MetaCyc_GHLS_7222_MONOMER or MetaCyc_GHLS_7244_MONOMER or MetaCyc_GHLS_7251_MONOMER or MetaCyc_GHLS_7262_MONOMER or MetaCyc_GHLS_7319_MONOMER or MetaCyc_GHLS_7360_MONOMER or MetaCyc_GHLS_7415_MONOMER or MetaCyc_GHLS_7640_MONOMER or MetaCyc_GHLS_7671_MONOMER or MetaCyc_GHLS_7673_MONOMER

495. MNXR64025_i, EC 1.1.1.100
   H(+) + a cis,cis-delta17,35-3-oxo-C54:2-[acp] + NADPH ⇌ a cis,cis-delta17,35-3-hydroxyC54:2-[acp] + NADP(+)  (intracellular)
   Genes: MetaCyc_GHLS_3609_MONOMER or MetaCyc_GHLS_3657_MONOMER or MetaCyc_GHLS_3951_MONOMER or MetaCyc_GHLS_3981_MONOMER or MetaCyc_GHLS_4038_MONOMER or MetaCyc_GHLS_4041_MONOMER or MetaCyc_GHLS_4322_MONOMER or MetaCyc_GHLS_4330_MONOMER or MetaCyc_GHLS_4347_MONOMER or MetaCyc_GHLS_4377_MONOMER or MetaCyc_GHLS_4421_MONOMER or MetaCyc_GHLS_4525_MONOMER or MetaCyc_GHLS_4529_MONOMER or MetaCyc_GHLS_4593_MONOMER or MetaCyc_GHLS_4597_MONOMER or MetaCyc_GHLS_4608_MONOMER or MetaCyc_GHLS_4622_MONOMER or MetaCyc_GHLS_4637_MONOMER or MetaCyc_GHLS_4640_MONOMER or MetaCyc_GHLS_4648_MONOMER or MetaCyc_GHLS_4766_MONOMER or MetaCyc_GHLS_4825_MONOMER or MetaCyc_GHLS_4837_MONOMER or MetaCyc_GHLS_4859_MONOMER or MetaCyc_GHLS_4862_MONOMER or MetaCyc_GHLS_4871_MONOMER or MetaCyc_GHLS_4881_MONOMER or MetaCyc_GHLS_4883_MONOMER or MetaCyc_GHLS_4909_MONOMER or MetaCyc_GHLS_4927_MONOMER or MetaCyc_GHLS_4928_MONOMER or MetaCyc_GHLS_4932_MONOMER or MetaCyc_GHLS_4934_MONOMER or MetaCyc_GHLS_5152_MONOMER or MetaCyc_GHLS_5157_MONOMER or MetaCyc_GHLS_5209_MONOMER or MetaCyc_GHLS_5505_MONOMER or MetaCyc_GHLS_5645_MONOMER or MetaCyc_GHLS_5712_MONOMER or MetaCyc_GHLS_5925_MONOMER or MetaCyc_GHLS_6006_MONOMER or MetaCyc_GHLS_6070_MONOMER or MetaCyc_GHLS_6176_MONOMER or MetaCyc_GHLS_6324_MONOMER or MetaCyc_GHLS_6457_MONOMER or MetaCyc_GHLS_6516_MONOMER or MetaCyc_GHLS_6554_MONOMER or MetaCyc_GHLS_6570_MONOMER or MetaCyc_GHLS_340_MONOMER or MetaCyc_GHLS_543_MONOMER or MetaCyc_GHLS_874_MONOMER or MetaCyc_GHLS_1086_MONOMER or MetaCyc_GHLS_1419_MONOMER or MetaCyc_GHLS_1464_MONOMER or MetaCyc_GHLS_1749_MONOMER or MetaCyc_GHLS_1760_MONOMER or MetaCyc_GHLS_1775_MONOMER or MetaCyc_GHLS_1953_MONOMER or MetaCyc_GHLS_2005_MONOMER or MetaCyc_GHLS_2369_MONOMER or MetaCyc_GHLS_2503_MONOMER or MetaCyc_GHLS_2597_MONOMER or MetaCyc_GHLS_2632_MONOMER or MetaCyc_GHLS_2698_MONOMER or MetaCyc_GHLS_2976_MONOMER or MetaCyc_GHLS_2989_MONOMER or MetaCyc_GHLS_3154_MONOMER or MetaCyc_GHLS_6778_MONOMER or MetaCyc_GHLS_6824_MONOMER or MetaCyc_GHLS_6841_MONOMER or MetaCyc_GHLS_7003_MONOMER or MetaCyc_GHLS_7020_MONOMER or MetaCyc_GHLS_7123_MONOMER or MetaCyc_GHLS_7154_MONOMER or MetaCyc_GHLS_7196_MONOMER or MetaCyc_GHLS_7199_MONOMER or MetaCyc_GHLS_7207_MONOMER or MetaCyc_GHLS_7216_MONOMER or MetaCyc_GHLS_7222_MONOMER or MetaCyc_GHLS_7244_MONOMER or MetaCyc_GHLS_7251_MONOMER or MetaCyc_GHLS_7262_MONOMER or MetaCyc_GHLS_7319_MONOMER or MetaCyc_GHLS_7360_MONOMER or MetaCyc_GHLS_7415_MONOMER or MetaCyc_GHLS_7640_MONOMER or MetaCyc_GHLS_7671_MONOMER or MetaCyc_GHLS_7673_MONOMER

496. MNXR64058_i, EC 1.1.1.100
   H(+) + a cis,cis-delta5,17-3-oxo-C36:2-[acp] + NADPH ⇌ a cis,cis-delta5,17-3-hydroxyC36:2[acp] + NADP(+)  (intracellular)
   Genes: MetaCyc_GHLS_3609_MONOMER or MetaCyc_GHLS_3657_MONOMER or MetaCyc_GHLS_3951_MONOMER or MetaCyc_GHLS_3981_MONOMER or MetaCyc_GHLS_4038_MONOMER or MetaCyc_GHLS_4041_MONOMER or MetaCyc_GHLS_4322_MONOMER or MetaCyc_GHLS_4330_MONOMER or MetaCyc_GHLS_4347_MONOMER or MetaCyc_GHLS_4377_MONOMER or MetaCyc_GHLS_4421_MONOMER or MetaCyc_GHLS_4525_MONOMER or MetaCyc_GHLS_4529_MONOMER or MetaCyc_GHLS_4593_MONOMER or MetaCyc_GHLS_4597_MONOMER or MetaCyc_GHLS_4608_MONOMER or MetaCyc_GHLS_4622_MONOMER or MetaCyc_GHLS_4637_MONOMER or MetaCyc_GHLS_4640_MONOMER or MetaCyc_GHLS_4648_MONOMER or MetaCyc_GHLS_4766_MONOMER or MetaCyc_GHLS_4825_MONOMER or MetaCyc_GHLS_4837_MONOMER or MetaCyc_GHLS_4859_MONOMER or MetaCyc_GHLS_4862_MONOMER or MetaCyc_GHLS_4871_MONOMER or MetaCyc_GHLS_4881_MONOMER or MetaCyc_GHLS_4883_MONOMER or MetaCyc_GHLS_4909_MONOMER or MetaCyc_GHLS_4927_MONOMER or MetaCyc_GHLS_4928_MONOMER or MetaCyc_GHLS_4932_MONOMER or MetaCyc_GHLS_4934_MONOMER or MetaCyc_GHLS_5152_MONOMER or MetaCyc_GHLS_5157_MONOMER or MetaCyc_GHLS_5209_MONOMER or MetaCyc_GHLS_5505_MONOMER or MetaCyc_GHLS_5645_MONOMER or MetaCyc_GHLS_5712_MONOMER or MetaCyc_GHLS_5925_MONOMER or MetaCyc_GHLS_6006_MONOMER or MetaCyc_GHLS_6070_MONOMER or MetaCyc_GHLS_6176_MONOMER or MetaCyc_GHLS_6324_MONOMER or MetaCyc_GHLS_6457_MONOMER or MetaCyc_GHLS_6516_MONOMER or MetaCyc_GHLS_6554_MONOMER or MetaCyc_GHLS_6570_MONOMER or MetaCyc_GHLS_340_MONOMER or MetaCyc_GHLS_543_MONOMER or MetaCyc_GHLS_874_MONOMER or MetaCyc_GHLS_1086_MONOMER or MetaCyc_GHLS_1419_MONOMER or MetaCyc_GHLS_1464_MONOMER or MetaCyc_GHLS_1749_MONOMER or MetaCyc_GHLS_1760_MONOMER or MetaCyc_GHLS_1775_MONOMER or MetaCyc_GHLS_1953_MONOMER or MetaCyc_GHLS_2005_MONOMER or MetaCyc_GHLS_2369_MONOMER or MetaCyc_GHLS_2503_MONOMER or MetaCyc_GHLS_2597_MONOMER or MetaCyc_GHLS_2632_MONOMER or MetaCyc_GHLS_2698_MONOMER or MetaCyc_GHLS_2976_MONOMER or MetaCyc_GHLS_2989_MONOMER or MetaCyc_GHLS_3154_MONOMER or MetaCyc_GHLS_6778_MONOMER or MetaCyc_GHLS_6824_MONOMER or MetaCyc_GHLS_6841_MONOMER or MetaCyc_GHLS_7003_MONOMER or MetaCyc_GHLS_7020_MONOMER or MetaCyc_GHLS_7123_MONOMER or MetaCyc_GHLS_7154_MONOMER or MetaCyc_GHLS_7196_MONOMER or MetaCyc_GHLS_7199_MONOMER or MetaCyc_GHLS_7207_MONOMER or MetaCyc_GHLS_7216_MONOMER or MetaCyc_GHLS_7222_MONOMER or MetaCyc_GHLS_7244_MONOMER or MetaCyc_GHLS_7251_MONOMER or MetaCyc_GHLS_7262_MONOMER or MetaCyc_GHLS_7319_MONOMER or MetaCyc_GHLS_7360_MONOMER or MetaCyc_GHLS_7415_MONOMER or MetaCyc_GHLS_7640_MONOMER or MetaCyc_GHLS_7671_MONOMER or MetaCyc_GHLS_7673_MONOMER

497. MNXR64075_i, EC 1.1.1.100
   H(+) + a cis,cis-delta11,23-3-oxo-C42:2-[acp] + NADPH ⇌ a cis,cis-delta11,23-3-hydroxyC42:2-[acp] + NADP(+)  (intracellular)
   Genes: MetaCyc_GHLS_3609_MONOMER or MetaCyc_GHLS_3657_MONOMER or MetaCyc_GHLS_3951_MONOMER or MetaCyc_GHLS_3981_MONOMER or MetaCyc_GHLS_4038_MONOMER or MetaCyc_GHLS_4041_MONOMER or MetaCyc_GHLS_4322_MONOMER or MetaCyc_GHLS_4330_MONOMER or MetaCyc_GHLS_4347_MONOMER or MetaCyc_GHLS_4377_MONOMER or MetaCyc_GHLS_4421_MONOMER or MetaCyc_GHLS_4525_MONOMER or MetaCyc_GHLS_4529_MONOMER or MetaCyc_GHLS_4593_MONOMER or MetaCyc_GHLS_4597_MONOMER or MetaCyc_GHLS_4608_MONOMER or MetaCyc_GHLS_4622_MONOMER or MetaCyc_GHLS_4637_MONOMER or MetaCyc_GHLS_4640_MONOMER or MetaCyc_GHLS_4648_MONOMER or MetaCyc_GHLS_4766_MONOMER or MetaCyc_GHLS_4825_MONOMER or MetaCyc_GHLS_4837_MONOMER or MetaCyc_GHLS_4859_MONOMER or MetaCyc_GHLS_4862_MONOMER or MetaCyc_GHLS_4871_MONOMER or MetaCyc_GHLS_4881_MONOMER or MetaCyc_GHLS_4883_MONOMER or MetaCyc_GHLS_4909_MONOMER or MetaCyc_GHLS_4927_MONOMER or MetaCyc_GHLS_4928_MONOMER or MetaCyc_GHLS_4932_MONOMER or MetaCyc_GHLS_4934_MONOMER or MetaCyc_GHLS_5152_MONOMER or MetaCyc_GHLS_5157_MONOMER or MetaCyc_GHLS_5209_MONOMER or MetaCyc_GHLS_5505_MONOMER or MetaCyc_GHLS_5645_MONOMER or MetaCyc_GHLS_5712_MONOMER or MetaCyc_GHLS_5925_MONOMER or MetaCyc_GHLS_6006_MONOMER or MetaCyc_GHLS_6070_MONOMER or MetaCyc_GHLS_6176_MONOMER or MetaCyc_GHLS_6324_MONOMER or MetaCyc_GHLS_6457_MONOMER or MetaCyc_GHLS_6516_MONOMER or MetaCyc_GHLS_6554_MONOMER or MetaCyc_GHLS_6570_MONOMER or MetaCyc_GHLS_340_MONOMER or MetaCyc_GHLS_543_MONOMER or MetaCyc_GHLS_874_MONOMER or MetaCyc_GHLS_1086_MONOMER or MetaCyc_GHLS_1419_MONOMER or MetaCyc_GHLS_1464_MONOMER or MetaCyc_GHLS_1749_MONOMER or MetaCyc_GHLS_1760_MONOMER or MetaCyc_GHLS_1775_MONOMER or MetaCyc_GHLS_1953_MONOMER or MetaCyc_GHLS_2005_MONOMER or MetaCyc_GHLS_2369_MONOMER or MetaCyc_GHLS_2503_MONOMER or MetaCyc_GHLS_2597_MONOMER or MetaCyc_GHLS_2632_MONOMER or MetaCyc_GHLS_2698_MONOMER or MetaCyc_GHLS_2976_MONOMER or MetaCyc_GHLS_2989_MONOMER or MetaCyc_GHLS_3154_MONOMER or MetaCyc_GHLS_6778_MONOMER or MetaCyc_GHLS_6824_MONOMER or MetaCyc_GHLS_6841_MONOMER or MetaCyc_GHLS_7003_MONOMER or MetaCyc_GHLS_7020_MONOMER or MetaCyc_GHLS_7123_MONOMER or MetaCyc_GHLS_7154_MONOMER or MetaCyc_GHLS_7196_MONOMER or MetaCyc_GHLS_7199_MONOMER or MetaCyc_GHLS_7207_MONOMER or MetaCyc_GHLS_7216_MONOMER or MetaCyc_GHLS_7222_MONOMER or MetaCyc_GHLS_7244_MONOMER or MetaCyc_GHLS_7251_MONOMER or MetaCyc_GHLS_7262_MONOMER or MetaCyc_GHLS_7319_MONOMER or MetaCyc_GHLS_7360_MONOMER or MetaCyc_GHLS_7415_MONOMER or MetaCyc_GHLS_7640_MONOMER or MetaCyc_GHLS_7671_MONOMER or MetaCyc_GHLS_7673_MONOMER

498. 2-dehydro-D-gluconate:NADP+ 2-oxidoreductase (MNXR1609_i), EC 1.1.1.274
   H(+) + NADPH + 2,5-didehydro-D-gluconate ⇌ NADP(+) + 2-dehydro-D-gluconate  (intracellular)
   Genes: MetaCyc_GHLS_3653_MONOMER or MetaCyc_GHLS_1590_MONOMER or MetaCyc_GHLS_2750_MONOMER or MetaCyc_GHLS_7218_MONOMER
   KEGG R05823

499. MNXR62701_i
   H(+) + NADPH + selenodiglutathione(2-) ⇌ H(+) + NADP(+) + glutathione + glutathioselenol(1-)  (intracellular)

500. MNXR62703_i
   H(+) + NADPH + glutathioselenol(1-) ⇌ NADP(+) + glutathione + hydrogen selenide  (intracellular)

501. MNXR63158_i, EC 2.5.1.18
   glutathione + 4-hydroxynon-2-enal ⇌ 4-hydroxy-2-nonenal-glutathione conjugate  (intracellular)
   Genes: MetaCyc_GHLS_3453_MONOMER or MetaCyc_GHLS_3596_MONOMER or MetaCyc_GHLS_3616_MONOMER or MetaCyc_GHLS_4429_MONOMER or MetaCyc_GHLS_5556_MONOMER or MetaCyc_GHLS_5669_MONOMER or MetaCyc_GHLS_5768_MONOMER or MetaCyc_GHLS_5860_MONOMER or MetaCyc_GHLS_5978_MONOMER or MetaCyc_GHLS_6192_MONOMER or MetaCyc_GHLS_624_MONOMER or MetaCyc_GHLS_1700_MONOMER or MetaCyc_GHLS_1851_MONOMER or MetaCyc_GHLS_2439_MONOMER or MetaCyc_GHLS_3184_MONOMER or MetaCyc_GHLS_3192_MONOMER or MetaCyc_GHLS_3268_MONOMER or MetaCyc_GHLS_7422_MONOMER or MetaCyc_GHLS_7564_MONOMER or MetaCyc_GHLS_7770_MONOMER

502. MNXR20437_i, EC 2.5.1.18
   glutathione + RX ⇌ HX + a glutathione-toxin conjugate  (intracellular)
   Genes: MetaCyc_GHLS_3453_MONOMER or MetaCyc_GHLS_3596_MONOMER or MetaCyc_GHLS_3616_MONOMER or MetaCyc_GHLS_4429_MONOMER or MetaCyc_GHLS_5556_MONOMER or MetaCyc_GHLS_5669_MONOMER or MetaCyc_GHLS_5768_MONOMER or MetaCyc_GHLS_5860_MONOMER or MetaCyc_GHLS_5978_MONOMER or MetaCyc_GHLS_6192_MONOMER or MetaCyc_GHLS_624_MONOMER or MetaCyc_GHLS_1700_MONOMER or MetaCyc_GHLS_1851_MONOMER or MetaCyc_GHLS_2439_MONOMER or MetaCyc_GHLS_3184_MONOMER or MetaCyc_GHLS_3192_MONOMER or MetaCyc_GHLS_3268_MONOMER or MetaCyc_GHLS_7422_MONOMER or MetaCyc_GHLS_7564_MONOMER or MetaCyc_GHLS_7770_MONOMER

503. MNXR61974_i, EC 2.5.1.18
   H(+) + 2,4-dinitrophenyl-S-glutathione + Cl(-) ⇌ 1-chloro-2,4-dinitrobenzene + glutathione  (intracellular)
   Genes: MetaCyc_GHLS_3453_MONOMER or MetaCyc_GHLS_3596_MONOMER or MetaCyc_GHLS_3616_MONOMER or MetaCyc_GHLS_4429_MONOMER or MetaCyc_GHLS_5556_MONOMER or MetaCyc_GHLS_5669_MONOMER or MetaCyc_GHLS_5768_MONOMER or MetaCyc_GHLS_5860_MONOMER or MetaCyc_GHLS_5978_MONOMER or MetaCyc_GHLS_6192_MONOMER or MetaCyc_GHLS_624_MONOMER or MetaCyc_GHLS_1700_MONOMER or MetaCyc_GHLS_1851_MONOMER or MetaCyc_GHLS_2439_MONOMER or MetaCyc_GHLS_3184_MONOMER or MetaCyc_GHLS_3192_MONOMER or MetaCyc_GHLS_3268_MONOMER or MetaCyc_GHLS_7422_MONOMER or MetaCyc_GHLS_7564_MONOMER or MetaCyc_GHLS_7770_MONOMER

504. MNXR62674_i, EC 1.8.4.9
   3 H(+) + selenous acid + AMP + glutathione disulfide(2-) ⇌ 2 H(+) + adenosine 5'-phosphoselenate + 2 glutathione  (intracellular)

505. MNXR23659_i, EC 2.3.2.2
   hypoglycin A + glutathione ⇌ hypoglycin B + L-cysteinylglycine  (intracellular)
   Genes: MetaCyc_GHLS_4415_MONOMER or MetaCyc_GHLS_5269_MONOMER or MetaCyc_GHLS_2889_MONOMER or MetaCyc_GHLS_3112_MONOMER or MetaCyc_GHLS_6702_MONOMER

506. S-(2-Hydroxyacyl)glutathione hydrolase (MNXR59599_i), EC 3.1.2.6
   H2O + S-(2-hydroxyacyl)glutathione ⇌ glutathione + 2-hydroxy carboxylate  (intracellular)
   Genes: MetaCyc_GHLS_3595_MONOMER or MetaCyc_GHLS_212_MONOMER or MetaCyc_GHLS_1284_MONOMER or MetaCyc_GHLS_1906_MONOMER
   KEGG R04090

507. MNXR20655_i, EC 1.8.4.-
   2 glutathione + an oxidized glutaredoxin ⇌ glutathione disulfide(2-) + a reduced glutaredoxin  (intracellular)

508. MNXR24028_i, EC 1.20.4.1
   H2O + arsenite(1-) + an oxidized glutaredoxin ⇌ a reduced glutaredoxin + arsenate(2-)  (intracellular)
   Genes: MetaCyc_GHLS_3420_MONOMER or MetaCyc_GHLS_6641_MONOMER or MetaCyc_GHLS_6643_MONOMER

509. L-serine:NADP+ 3-oxidoreductase (MNXR3337_i), EC 1.1.1.276
   2 H(+) + L-3-oxoalaninate + NADPH ⇌ NADP(+) + L-serine  (intracellular)
   Genes: MetaCyc_GHLS_736_MONOMER
   KEGG R06126

510. S-(hydroxymethyl)glutathione:NADP+ oxidoreductase (MNXR8605_i), EC 1.1.1.284
   H(+) + NADPH + S-formylglutathionate(1-) ⇌ S-(hydroxymethyl)glutathione(1-) + NADP(+)  (intracellular)
   Genes: MetaCyc_GHLS_2822_MONOMER
   KEGG R07140

511. D-Gluconate:NADP+ 5-oxidoreductase (MNXR7181_i), EC 1.1.1.69
   H(+) + NADPH + 5-dehydro-D-gluconate ⇌ D-gluconate + NADP(+)  (intracellular)
   Genes: MetaCyc_GHLS_566_MONOMER
   KEGG R01740

512. MNXR24381_i, EC 1.3.1.-
   a (1'-hydroxy-3',5'-dioxo-2'-(3''-oxobutanoyl)cyclohexyl)-3,5-dioxohexanethioate-[PKS-acp] + NADPH ⇌ a (1',5'-dihydroxy-3'-oxo-2'-(3''-oxobutanoyl)cyclohexyl)-3,5-dioxohexanethioate-[PKS-acp] + NADP(+)  (intracellular)
   Genes: MetaCyc_GHLS_3651_MONOMER

513. MNXR5632_i, EC 1.1.1.-, 1.1.1.42
   H(+) + oxalatosuccinate(3-) + NADPH ⇌ D-threo-isocitrate(3-) + NADP(+)  (intracellular)
   Genes: MetaCyc_GHLS_2742_MONOMER or MetaCyc_GHLS_2743_MONOMER

514. MNXR444_i, EC 4.2.1.3
   H2O + cis-aconitate(3-) ⇌ D-threo-isocitrate(3-)  (intracellular)
   Genes: MetaCyc_GHLS_3556_MONOMER or MetaCyc_GHLS_4544_MONOMER or MetaCyc_GHLS_5577_MONOMER or MetaCyc_GHLS_5759_MONOMER or MetaCyc_GHLS_5760_MONOMER

515. RXN-14047
   citrate ⇌ D-threo-isocitrate(3-)  (intracellular)
   Genes: MetaCyc_GHLS_3556_MONOMER or MetaCyc_GHLS_4544_MONOMER or MetaCyc_GHLS_5577_MONOMER or MetaCyc_GHLS_5759_MONOMER or MetaCyc_GHLS_5760_MONOMER

516. scytalone:NADP+ delta5-oxidoreductase (MNXR9752_i), EC 1.1.1.252
   H(+) + naphthalene-1,3,6,8-tetrol + NADPH ⇌ scytalone + NADP(+)  (intracellular)
   Genes: MetaCyc_GHLS_2703_MONOMER
   KEGG R02906

517. Hg:NADP+ oxidoreductase (MNXR7463_i), EC 1.16.1.1
   H(+) + mercury(0) + NADP(+) ⇌ Hg(2+) + NADPH  (intracellular)
   Genes: MetaCyc_GHLS_5884_MONOMER
   KEGG R02807

518. MNXR20754_i, EC 4.99.1.2
   H(+) + phenylmercury acetate ⇌ Hg(2+) + benzene + acetate  (intracellular)

519. O3-Acetyl-L-serine acetate-lyase (adding hydrogen sulfide) (MNXR15376_i), EC 2.5.1.47
   2 H(+) + acetate + L-selenocysteine zwitterion ⇌ H(+) + O-acetyl-L-serine zwitterion + hydrogen selenide  (intracellular)
   Genes: MetaCyc_GHLS_1017_MONOMER or MetaCyc_GHLS_1873_MONOMER
   KEGG R03601

520. MNXR20224_i, EC 6.2.1.22
   acetate + ATP + a [citrate-lyase] (thiol form) ⇌ diphosphate(3-) + AMP + a [citrate-lyase] (acetyl form)  (intracellular)

521. MNXR19391_i, EC 2.3.1.49
   S-acetylphosphopantotheine(2-) + a [citrate-lyase] (thiol form) ⇌ D-pantetheine 4'-phosphate + a [citrate-lyase] (acetyl form)  (intracellular)

522. MNXR20227_i, EC 3.1.2.16
   6 H2O + a [citrate-lyase] (acetyl form) ⇌ 6 acetate + a [citrate-lyase] (thiol form)  (intracellular)

523. O-acetyl-L-homoserine:methanethiol 3-amino-3-carboxypropyltransferase (MNXR585_i), EC 2.5.1.49, 4.2.99.10
   H(+) + acetate + L-methionine zwitterion ⇌ methanethiol + O-acetyl-L-homoserine zwitterion  (intracellular)
   Genes: MetaCyc_GHLS_5843_MONOMER
   KEGG R00651

524. RXN-14007
   1-methylthio-xylulose 5-phosphate: C6H11O7PS + 2 H(+) ⇌ 1-deoxy-D-xylulose 5-phosphate(2-) + methanethiol  (intracellular)

525. R07464 (MNXR17318_i)
   4-methyl-5-(2-phosphonatooxyethyl)thiazole(2-) ⇌ C15815 + 1-deoxy-D-xylulose 5-phosphate(2-) + L-tyrosine zwitterion  (intracellular)
   Genes: Bcep18194_A3510
   KEGG R07464

526. R07465 (MNXR17319_i)
   2-iminoacetate + C15815 + L-tyrosine zwitterion ⇌ 4-methyl-5-(2-phosphonatooxyethyl)thiazole(2-)  (intracellular)
   Genes: Bcep18194_A3510
   KEGG R07465

527. MNXR24802_i, EC 2.8.1.10
   2-iminoacetate + 1-deoxy-D-xylulose 5-phosphate(2-) + a thiocarboxy-adenylated-[ThiS-Protein] ⇌ a ThiS sulfur-carrier protein + 2 H2O + (R,Z)- 2-(2-carboxy-4-methylthiazol-5(2H)-ylidene)ethyl phosphate  (intracellular)
   Genes: MetaCyc_GHLS_344_MONOMER

528. MNXR24017_i, EC 2.7.7.73
   diphosphate(3-) + a carboxy-adenylated-[ThiS sulfur-carrier protein] ⇌ a ThiS sulfur-carrier protein + ATP  (intracellular)

529. MNXR62641_i, EC 2.5.1.3
   2 H(+) + 2-Methyl-4-amino-5-hydroxymethylpyrimidine diphosphate + (R,Z)- 2-(2-carboxy-4-methylthiazol-5(2H)-ylidene)ethyl phosphate ⇌ diphosphate(3-) + CO(2) + thiamine(1+) monophosphate(2-)  (intracellular)
   Genes: MetaCyc_GHLS_5666_MONOMER or MetaCyc_GHLS_345_MONOMER

530. MNXR63219_i
   H(+) + a 2(R)-hydroperoxy fatty acid ⇌ CO(2) + H2O + fatty aldehyde  (intracellular)

531. MNXR64148_i, EC 1.2.1.-
   H2O + fatty aldehyde + NAD(+) ⇌ 2 H(+) + NADH(2-) + a straight chain 2,3,4-saturated fatty acid  (intracellular)
   Genes: MetaCyc_GHLS_3798_MONOMER or MetaCyc_GHLS_5407_MONOMER or MetaCyc_GHLS_5731_MONOMER or MetaCyc_GHLS_6114_MONOMER or MetaCyc_GHLS_137_MONOMER or MetaCyc_GHLS_465_MONOMER or MetaCyc_GHLS_2631_MONOMER or MetaCyc_GHLS_3383_MONOMER or MetaCyc_GHLS_6833_MONOMER or MetaCyc_GHLS_7426_MONOMER

532. MNXR64149_i, EC 6.2.1.-
   diphosphate(3-) + AMP + a straight chain 2,3,4-saturated fatty acyl CoA ⇌ CoA + ATP + a straight chain 2,3,4-saturated fatty acid  (intracellular)

533. Dihydrolipoamide:NAD+ oxidoreductase (MNXR55548_i), EC 1.8.1.4
   H(+) + NADH(2-) + lipoamide ⇌ (R)-dihydrolipoamide + NAD(+)  (intracellular)
   Genes: MetaCyc_GHLS_1218_MONOMER or MetaCyc_GHLS_1510_MONOMER or MetaCyc_GHLS_2316_MONOMER
   KEGG R01698

534. MNXR55828_i, EC 2.3.1.12
   (R)-dihydrolipoamide + acetyl-CoA(4-) ⇌ CoA + S-acetyldihydrolipoamide  (intracellular)
   Genes: MetaCyc_GHLS_2002_MONOMER

535. MNXR22918_i, EC 1.8.1.4
   H(+) + NADH(2-) + an [apo BCAA dehydrogenase E2 protein] N6-lipoyl-L-lysine ⇌ an [apo BCAA dehydrogenase E2 protein] N6-dihydrolipoyl-L-lysine + NAD(+)  (intracellular)
   Genes: MetaCyc_GHLS_1218_MONOMER or MetaCyc_GHLS_1510_MONOMER or MetaCyc_GHLS_2316_MONOMER